A KEGG organism pathway
Organism: Pannonibacter phragmitetus (Prokaryotes > Bacteria > Alphaproteobacteria > Pannonibacter)
The steps and any description are KEGG's general ones. This genome's genes are matched to them by orthology.

Interactions and regulation (reference wiring, genes placed by orthology):
UDPMurNAc(oyl-L-Ala-D-gamma-Glu-L-Lys-D-Ala-D-Ala) inhibits APZ00_22050 [ampR].
APZ00_12035 [nagZ]/APZ00_19000 [nagZ] indirectly inhibits APZ00_22050 [ampR].
APZ00_03505 [adeS] indirectly activates APZ00_03515 [adeA] and APZ00_03520 [adeB].
APZ00_22055 [penP] inhibits beta-Lactam antibiotics.
beta-Lactam antibiotics inhibits APZ00_04605 [mrcA]/APZ00_17375 [mrcA]/APZ00_23205 [mrcA], APZ00_14340 [ftsI] and the complex of APZ00_01630 [acrB] group (APZ00_01630 [acrB], APZ00_12875 [acrB], APZ00_18640 [acrB], APZ00_24680 [acrB], APZ00_03520 [adeB]) + APZ00_01635 [acrA] group (APZ00_01635 [acrA], APZ00_12870 [acrA], APZ00_18645 [acrA], APZ00_24675 [acrA], APZ00_03515 [adeA]) + APZ00_21430 [tolC]/APZ00_10065 [oprM].
beta-Lactam antibiotics indirectly activates APZ00_23360 [oppA] group (APZ00_23360 [oppA], APZ00_23355 [oppB], APZ00_23350 [oppC], APZ00_23345 [oppF]).
APZ00_23360 [oppA] group indirectly activates APZ00_12035 [nagZ]/APZ00_19000 [nagZ].
APZ00_03510 [adeR] indirectly activates APZ00_03515 [adeA] and APZ00_03520 [adeB].

Genes:
APZ00_12035: beta-glucosidase [K01207; EC 3.2.1.52]
APZ00_19000: beta-hexosaminidase [K01207; EC 3.2.1.52]
APZ00_22050: LysR family transcriptional regulator [K17850]
APZ00_23360: ABC transporter substrate-binding protein [K15580]
APZ00_23355: ABC transporter [K15581]
APZ00_23350: peptide ABC transporter permease [K15582]
APZ00_23345: microcin ABC transporter ATP-binding protein [K10823]
APZ00_22055: class A beta-lactamase [K17836; EC 3.5.2.6]
APZ00_01635: RND transporter MFP subunit [K03585]
APZ00_12870: secretion protein HylD [K03585]
APZ00_18645: hypothetical protein [K03585]
APZ00_24675: hypothetical protein [K03585]
APZ00_01630: acriflavine resistance protein B [K18138]
APZ00_12875: multidrug transporter AcrB [K18138]
APZ00_18640: multidrug transporter AcrB [K18138]
APZ00_24680: multidrug transporter [K18138]
APZ00_10065: hypothetical protein [K18139]
APZ00_03505: histidine kinase [K18143; EC 2.7.13.3]
APZ00_03510: two-component system response regulator [K18144]
APZ00_03515: RND transporter [K18145]
APZ00_03520: acriflavine resistance protein B [K18146]
APZ00_21430: type I secretion protein TolC [K12340]
APZ00_04605: penicillin-binding protein [K05366; EC 2.4.99.28, 3.4.16.4]
APZ00_17375: penicillin-binding protein [K05366; EC 2.4.99.28, 3.4.16.4]
APZ00_23205: penicillin-binding protein [K05366; EC 2.4.99.28, 3.4.16.4]
APZ00_14340: cell division protein [K03587; EC 3.4.16.4]

The pathway described above: beta-Lactam resistance - Pannonibacter phragmitetus
KEGG pathway pphr01501
Class: Human Diseases > Drug resistance: antimicrobial

The beta-lactam antibiotics are the most widely used group of antibiotics, which exert their effect by interfering with the structural crosslinking of peptidoglycans in bacterial cell walls. Over the past decades, a rapid increase in the number of beta-lactam-resistant clinical isolates is observed. Bacterial resistance to beta-lactam antibiotics can be achieved by any of the following strategies: producing inactivating enzymes called beta-lactamases, altering the beta-lactam targets of penicillin-binding proteins (PBPs), reducing transport of beta-lactams into the periplasmic space via changes in porins, and using the mechanisms for exclusion of beta-lactams by way of efflux pumps. Resistance may result from intrinsic properties of organisms, through gene mutations, and through plasmid- and transposon-specified genes.

Modules complete in this genome:
Multidrug resistance, efflux pump AdeABC (M00649)
